Porphyrin metabolism - Myxococcus xanthus
KEGG pathway mxa00860
Organism: Myxococcus xanthus (Prokaryotes > Bacteria > Myxococcota > Myxococcus)
Genes are placed on KEGG's reference pathway by orthology. The organism may not use every step.
Class: Metabolism > Metabolism of cofactors and vitamins

Heme biosynthesis, plants and bacteria, glutamate => heme (module M00121, complete in this genome):
1) L-Glutamate => L-Glutamyl-tRNA(Glu). tRNA(Glu) + L-Glutamate + ATP <=> L-Glutamyl-tRNA(Glu) + Diphosphate + AMP (R05578, EC 6.1.1.17). Catalysed by glutamyl-tRNA synthetase: MXAN_1271, gltX (MXAN_2675).
2) L-Glutamyl-tRNA(Glu) => (S)-4-Amino-5-oxopentanoate. L-Glutamyl-tRNA(Glu) + NADPH + H+ <=> (S)-4-Amino-5-oxopentanoate + tRNA(Glu) + NADP+ (R04109, EC 1.2.1.70). Catalysed by glutamyl-tRNA reductase: hemA (MXAN_2655).
3) (S)-4-Amino-5-oxopentanoate => 5-Aminolevulinate. 5-Aminolevulinate <=> (S)-4-Amino-5-oxopentanoate (R02272, EC 5.4.3.8). Catalysed by glutamate-1-semialdehyde 2,1-aminomutase: hemL (MXAN_0395).
4) 5-Aminolevulinate => Porphobilinogen. 2 5-Aminolevulinate <=> Porphobilinogen + 2 H2O (R00036, EC 4.2.1.24). Catalysed by porphobilinogen synthase: hemB (MXAN_4100).
5) Porphobilinogen => Hydroxymethylbilane. 4 Porphobilinogen + H2O <=> Hydroxymethylbilane + 4 Ammonia (R00084, EC 2.5.1.61). Catalysed by hydroxymethylbilane synthase: hemC (MXAN_2656).
6) Hydroxymethylbilane => Uroporphyrinogen III. Hydroxymethylbilane <=> Uroporphyrinogen III + H2O (R03165, EC 4.2.1.75). Catalysed by uroporphyrinogen-III synthase: hemD (MXAN_2657).
7) Uroporphyrinogen III => Coproporphyrinogen III. Uroporphyrinogen III <=> Coproporphyrinogen III + 4 CO2 (R03197, EC 4.1.1.37). Catalysed by uroporphyrinogen decarboxylase: hemE (MXAN_5373).
8) Coproporphyrinogen III => Protoporphyrinogen IX. Coproporphyrinogen III + Oxygen <=> Protoporphyrinogen IX + 2 CO2 + 2 H2O (R03220, EC 1.3.3.3). Catalysed by coproporphyrinogen III oxidase: hemF (MXAN_6762). Alternatively: Coproporphyrinogen III + 2 S-Adenosyl-L-methionine <=> Protoporphyrinogen IX + 2 CO2 + 2 L-Methionine + 2 5'-Deoxyadenosine (R06895, EC 1.3.98.3). Catalysed by oxygen-independent coproporphyrinogen III oxidase: hemN (MXAN_5532), MXAN_2888.
9) Protoporphyrinogen IX => Protoporphyrin. Protoporphyrinogen IX + 3 Oxygen <=> Protoporphyrin + 3 Hydrogen peroxide (R03222, EC 1.3.3.4). Catalysed by protoporphyrinogen/coproporphyrinogen III oxidase: hemG (MXAN_1293).
10) Protoporphyrin => Heme. Protoporphyrin + Fe2+ <=> Heme + 2 H+ (R00310, EC 4.98.1.1). Catalysed by protoporphyrin/coproporphyrin ferrochelatase: hemH (MXAN_1537).

Heme biosynthesis, bacteria, glutamyl-tRNA => coproporphyrin III => heme (module M00926, partly present):
1) L-Glutamyl-tRNA(Glu) => (S)-4-Amino-5-oxopentanoate. Reaction R04109 (hemA), as in step 2 of module M00121.
2) (S)-4-Amino-5-oxopentanoate => 5-Aminolevulinate. Reaction R02272 (hemL), as in step 3 of module M00121.
3) 5-Aminolevulinate => Porphobilinogen. Reaction R00036 (hemB), as in step 4 of module M00121.
4) Porphobilinogen => Hydroxymethylbilane. Reaction R00084 (hemC), as in step 5 of module M00121.
5) Hydroxymethylbilane => Uroporphyrinogen III. Reaction R03165 (hemD), as in step 6 of module M00121.
6) Uroporphyrinogen III => Coproporphyrinogen III. Reaction R03197 (hemE), as in step 7 of module M00121.
7) Coproporphyrinogen III => Coproporphyrin III. Coproporphyrinogen III + 3 Oxygen <=> Coproporphyrin III + 3 Hydrogen peroxide (R04178, EC 1.3.3.15). Catalysed by protoporphyrinogen/coproporphyrinogen III oxidase: hemG.
8) Coproporphyrin III => Fe-coproporphyrin III. Fe-coproporphyrin III + 2 H+ <=> Coproporphyrin III + Fe2+ (R11329, EC 4.99.1.9). Catalysed by protoporphyrin/coproporphyrin ferrochelatase: hemH.
9) Fe-coproporphyrin III => Heme. Reaction R11522. No gene is listed for this step.

Siroheme biosynthesis, glutamyl-tRNA => siroheme (module M00846, partly present):
1) L-Glutamyl-tRNA(Glu) => (S)-4-Amino-5-oxopentanoate. Reaction R04109 (hemA), as in step 2 of module M00121.
2) (S)-4-Amino-5-oxopentanoate => 5-Aminolevulinate. Reaction R02272 (hemL), as in step 3 of module M00121.
3) 5-Aminolevulinate => Porphobilinogen. Reaction R00036 (hemB), as in step 4 of module M00121.
4) Porphobilinogen => Hydroxymethylbilane. Reaction R00084 (hemC), as in step 5 of module M00121.
5) Hydroxymethylbilane => Uroporphyrinogen III. Reaction R03165 (hemD), as in step 6 of module M00121.
6) Uroporphyrinogen III => Precorrin 2. 2 S-Adenosyl-L-methionine + Uroporphyrinogen III <=> 2 S-Adenosyl-L-homocysteine + Precorrin 2 (R03194, EC 2.1.1.107). Catalysed by uroporphyrin-III C-methyltransferase: cobA (MXAN_2338).
7) Precorrin 2 => Sirohydrochlorin. Precorrin 2 + NAD+ <=> Sirohydrochlorin + NADH + H+ (R03947, EC 1.3.1.76). Catalysed by precorrin-2 dehydrogenase: MXAN_2339.
8) Sirohydrochlorin => Siroheme. Reaction R02864. No gene is listed for this step.

Further reactions:
Cob(II)yrinate a,c diamide => Adenosyl cobyrinate a,c diamide. 2 ATP + 2 Cob(II)yrinate a,c diamide + [Reduced NADPH---hemoprotein reductase] <=> 2 Triphosphate + 2 Adenosyl cobyrinate a,c diamide + [Oxidized NADPH---hemoprotein reductase] (R12184, EC 2.5.1.17). Catalysed by cob(I)alamin adenosyltransferase: MXAN_5941.
Cob(I)yrinate a,c diamide => Adenosyl cobyrinate a,c diamide. Cob(I)yrinate a,c diamide + ATP <=> Adenosyl cobyrinate a,c diamide + Triphosphate (R05220, EC 2.5.1.17). Catalysed by cob(I)alamin adenosyltransferase: MXAN_5941.
Uroporphyrinogen I => Coproporphyrinogen I. Uroporphyrinogen I <=> Coproporphyrinogen I + 4 CO2 (R04972, EC 4.1.1.37). Catalysed by uroporphyrinogen decarboxylase: hemE.
Fe2+ => Fe3+. Oxygen + 4 Fe2+ + 4 H+ <=> 4 Fe3+ + 2 H2O (R00078, EC 1.16.3.1). Catalysed by bacterioferritin: MXAN_2878.
Heme => Heme O. Heme + H2O + trans,trans-Farnesyl diphosphate <=> Heme O + Diphosphate (R07411, EC 2.5.1.141). Catalysed by heme o synthase: MXAN_5318.
Heme O => Heme A. Heme O + H2O + 2 Acceptor <=> Heme A + 2 Reduced acceptor (R07412, EC 1.17.99.9). Catalysed by heme a synthase: MXAN_0602.
Heme => Biliverdin + Fe2+. Heme + 6 Reduced ferredoxin + 3 Oxygen + 6 H+ <=> Biliverdin + Fe2+ + CO + 6 Oxidized ferredoxin + 3 H2O (R11579, EC 1.14.15.20). Catalysed by heme oxygenase (biliverdin-producing, ferredoxin): MXAN_5679.
Cob(I)alamin => Cobamide coenzyme. ATP + Cob(I)alamin <=> Triphosphate + Cobamide coenzyme (R01492, EC 2.5.1.17). Catalysed by cob(I)alamin adenosyltransferase: MXAN_5941.
Cobinamide => Adenosyl cobinamide. ATP + Cobinamide <=> Triphosphate + Adenosyl cobinamide (R07268, EC 2.5.1.17). Catalysed by cob(I)alamin adenosyltransferase: MXAN_5941.

Modules complete in this genome:
Heme biosynthesis, plants and bacteria, glutamate => heme (M00121)
